MapMan bin: Protein homeostasis > protein storage > seed storage protein activities > 11S globulin family
Species: Zea mays
Database: MapMan bin assignment (MapMan store resource 537)
Identifier: 19.5.1.3
Parent bin: Protein homeostasis > protein storage > seed storage protein activities
Child terms with annotated genes: Protein homeostasis > protein storage > seed storage protein activities > 11S globulin family > globulin seed storage protein (CR) (1); Protein homeostasis > protein storage > seed storage protein activities > 11S globulin family > globulin seed storage protein (4)

Protein homeostasis > protein storage > seed storage protein activities > 11S globulin family > globulin seed storage protein (CR) (1):
LOC541640

Protein homeostasis > protein storage > seed storage protein activities > 11S globulin family > globulin seed storage protein (4):
- LOC100283693 (legumin-like protein)
- LOC541929 (legumin-like protein)
- LOC542101 (legumin-like protein)
- LOC542653 (RmlC-like cupins superfamily protein)
